# Fructose and mannose metabolism - Acinetobacter baylyi
KEGG pathway aci00051
Organism: Acinetobacter baylyi (Prokaryotes > Bacteria > other Gammaproteobacteria > Acinetobacter)
Derived from the reference map by orthology, which does not show that the pathway is active here.
Class: Metabolism > Carbohydrate metabolism

## GDP-Man biosynthesis, Man => GDP-Man (module M01015, partly present)
1) D-Mannose => D-Mannose 6-phosphate. Reaction R01326. No gene is listed for this step.
2) D-Mannose 6-phosphate <=> D-Mannose 1-phosphate (R01818, EC 5.4.2.8). Catalysed by phosphomannomutase: manB (ACIAD0104); phosphomannomutase / phosphoglucomutase: algC (ACIAD0902).
3) D-Mannose 1-phosphate => GDP-mannose. GTP + D-Mannose 1-phosphate <=> Diphosphate + GDP-mannose (R00885, EC 2.7.7.13). Catalysed by mannose-1-phosphate guanylyltransferase: epsM (ACIAD0086).

## Further reactions
- D-Fructose 1,6-bisphosphate => D-Fructose 6-phosphate. D-Fructose 1,6-bisphosphate + H2O <=> D-Fructose 6-phosphate + Orthophosphate (R00762, EC 3.1.3.11). Catalysed by fructose-1,6-bisphosphatase I: fbp (ACIAD2625).
- D-Fructose 1,6-bisphosphate <=> D-Glyceraldehyde 3-phosphate. D-Fructose 1,6-bisphosphate <=> Glycerone phosphate + D-Glyceraldehyde 3-phosphate (R01068, EC 4.1.2.13). Catalysed by fructose-bisphosphate aldolase, class II: fda (ACIAD1925).
- D-Glyceraldehyde 3-phosphate <=> Glycerone phosphate (R01015, EC 5.3.1.1). Catalysed by triosephosphate isomerase (TIM): tpiA (ACIAD0363).
- D-Fructose 1-phosphate <=> Glycerone phosphate + D-Glyceraldehyde (R02568, EC 4.1.2.13). Catalysed by fructose-bisphosphate aldolase, class II: fda.
- D-Fructose 1-phosphate => D-Fructose 1,6-bisphosphate. ATP + D-Fructose 1-phosphate <=> ADP + D-Fructose 1,6-bisphosphate (R13203, EC 2.7.1.56). Catalysed by 1-phosphofructokinase: fruK (ACIAD1992).
- D-Fructose => D-Fructose 1-phosphate. Protein N(pi)-phospho-L-histidine + D-Fructose <=> Protein histidine + D-Fructose 1-phosphate (R03232, EC 2.7.1.202). Catalysed by fructose PTS system EIIBC or EIIC component: fruA (ACIAD1993).
